Organism: Vibrio mytili. Proteins placed by automatic annotation (unreviewed entries).

Member: dTDP-4-dehydrorhamnose 3,5-epimerase (EC 5.1.3.13). Genes: SU60_14850 (A0A0C3DFM1), SU60_14950 (A0A0C3I782)
  dTDP-4-dehydro-6-deoxy-alpha-D-glucose = dTDP-4-dehydro-beta-L-rhamnose [RHEA:16969]
Member: dTDP-4-dehydrorhamnose reductase (EC 1.1.1.133). Genes: SU60_14855 (A0A0C3I550), SU60_14955 (A0A0C3I5B1)
  dTDP-beta-L-rhamnose + NADP(+) = dTDP-4-dehydro-beta-L-rhamnose + NADPH + H(+) [RHEA:21796]

Pathway: dTDP-L-rhamnose biosynthesis (carbohydrate biosynthesis) in Vibrio mytili.
